5-phospho-alpha-D-ribose 1-diphosphate biosynthesis in Mediterraneibacter faecis

Class: Metabolic intermediate biosynthesis. Proteins placed by automatic annotation (unreviewed entries).

Member: phosphopentomutase (EC 5.4.2.7). Genes: deoB (GMD21_13900, A0A844KH64)
  alpha-D-ribose 1-phosphate = D-ribose 5-phosphate [RHEA:18793]
  2-deoxy-alpha-D-ribose 1-phosphate = 2-deoxy-D-ribose 5-phosphate [RHEA:27658]
